Pathway: Nitrotoluene degradation - Leclercia adecarboxylata
KEGG pathway lax00633
Organism: Leclercia adecarboxylata (Prokaryotes > Bacteria > Enterobacteria > Leclercia)
Projected from a reference pathway through KEGG orthologs, so not all of it need apply to this organism.
Class: Metabolism > Xenobiotics biodegradation and metabolism

Reactions
Trinitrotoluene => 4-Hydroxylamino-2,6-dinitrotoluene. Trinitrotoluene + 2 NADPH + 2 H+ <=> 4-Hydroxylamino-2,6-dinitrotoluene + 2 NADP+ + H2O (R08014, EC 1.-.-.-). Catalysed by nitroreductase: APT61_15340; nitroreductase / dihydropteridine reductase: APT61_16860; N-ethylmaleimide reductase: APT61_12670.
Trinitrotoluene => 4-Hydroxylamino-2,6-dinitrotoluene. Trinitrotoluene + 2 NADH + 2 H+ <=> 4-Hydroxylamino-2,6-dinitrotoluene + 2 NAD+ + H2O (R08017, EC 1.-.-.-). Catalysed by nitroreductase: APT61_15340; nitroreductase / dihydropteridine reductase: APT61_16860; N-ethylmaleimide reductase: APT61_12670.
Trinitrotoluene => 2-Hydroxylamino-4,6-dinitrotoluene. Trinitrotoluene + 2 NADH + 2 H+ <=> 2-Hydroxylamino-4,6-dinitrotoluene + 2 NAD+ + H2O (R08042, EC 1.-.-.-). Catalysed by nitroreductase: APT61_15340; nitroreductase / dihydropteridine reductase: APT61_16860; N-ethylmaleimide reductase: APT61_12670.
